Thiamine diphosphate biosynthesis in Macaca fascicularis

Class: Cofactor biosynthesis. Proteins placed by automatic annotation (unreviewed entries).

Sub-pathway: thiamine diphosphate from thiamine
Step 1 of 1. Genes: ENSMFAG00000035720.2 (A0A2K5VA67)
  thiamine + UTP = thiamine diphosphate + UMP + H(+) [RHEA:79423]
